One subsystem of EMBL GEMs Arsenicibacter rosenii SM 1, a genome-scale metabolic model of Arsenicibacter rosenii SM 1: 76 reactions and 4 genes.
The model file names no subsystems; reactions are grouped by the subsystem or pathway that their identifiers have in BiGG, VMH, KEGG or MetaCyc, so a group may be only a fragment of its pathway.

1. 3 hydroxyphenylacetic acid transport via diffusion extracellular to periplasm
   3 Hydroxyphenylacetic acid [extracellular space] <-> 3 Hydroxyphenylacetic acid [periplasm]
   Genes: WP_071505478.1

2. 4-hydroxy-benzyl alcohol transport via diffusion (extracellular to periplasm)
   4-Hydroxy-benzyl alcohol [extracellular space] <-> 4-Hydroxy-benzyl alcohol [periplasm]
   Genes: WP_071504208.1 or WP_071506538.1

3. 5-Dehydro-D-gluconate transport via diffusion (extracellular to periplasm)
   5-Dehydro-D-gluconate [extracellular space] <-> 5-Dehydro-D-gluconate [periplasm]

4. Acetate transport via diffusion (extracellular to periplasm)
   Acetate [extracellular space] <-> Acetate [periplasm]
   Genes: WP_071504208.1 or WP_071506538.1

5. Adenine transport via diffusion (extracellular to periplasm)
   Adenine [extracellular space] <-> Adenine [periplasm]

6. Alpha-ketoglutarate transport via diffusion (extracellular to periplasm)
   2-Oxoglutarate [extracellular space] <-> 2-Oxoglutarate [periplasm]

7. L-asparagine transport via diffusion (extracellular to periplasm)
   L-Asparagine [extracellular space] <-> L-Asparagine [periplasm]

8. L-aspartate transport via diffusion (extracellular to periplasm)
   L-Aspartate [extracellular space] <-> L-Aspartate [periplasm]

9. Butyrate transport via diffusion (extracellular to periplasm)
   Butyrate (n-C4:0) [extracellular space] <-> Butyrate (n-C4:0) [periplasm]
   Genes: WP_071504208.1 or WP_071506538.1

10. Calcium (Ca+2) transport via diffusion (extracellular to periplasm), EC 3.6.3.8
   Calcium [extracellular space] <-> Calcium [periplasm]
   Genes: WP_071504208.1 or WP_071506538.1

11. Cadmium (Cd+2) transport via diffusion (extracellular to periplasm)
   Cadmium [extracellular space] <-> Cadmium [periplasm]
   Genes: WP_071504208.1 or WP_071506538.1

12. L-Cysteinylglycine transport via diffusion (extracellular to periplasm)
   Cys-Gly [extracellular space] <-> Cys-Gly [periplasm]

13. Citrate transport via diffusion (extracellular to periplasm)
   Citrate [extracellular space] <-> Citrate [periplasm]

14. Cellobiose transport transport via diffusion extracellular to periplasm
   Cellobiose [extracellular space] <-> Cellobiose [periplasm]
   Genes: WP_071505478.1

15. Cellobiose transport via permease
   Cellobiose [periplasm] -> Cellobiose [cytosol]

16. Chloride (Cl-1) transport via diffusion (extracellular to periplasm)
   Chloride [extracellular space] <-> Chloride [periplasm]
   Genes: WP_071504208.1 or WP_071506538.1

17. CO2 transport via diffusion (extracellular to periplasm)
   CO2 [extracellular space] <-> CO2 [periplasm]
   Genes: WP_071504208.1 or WP_071506538.1

18. Cobalt (Co+2) transport via diffusion (extracellular to periplasm)
   Co2+ [extracellular space] <-> Co2+ [periplasm]
   Genes: WP_071504208.1 or WP_071506538.1

19. Copper (Cu+2) transport via diffusion (extracellular to periplasm)
   Cu2+ [extracellular space] <-> Cu2+ [periplasm]
   Genes: WP_071504208.1 or WP_071506538.1

20. L-cysteine transport via diffusion (extracellular to periplasm)
   L-Cysteine [extracellular space] <-> L-Cysteine [periplasm]

21. D-arabinose transport via diffusion (extracellular to periplasm)
   D Arabinose [extracellular space] <-> D Arabinose [periplasm]
   Genes: WP_071505478.1

22. Decanoate transport via diffusion (extracellular to periplasm)
   Decanoate (n-C10:0) [extracellular space] <-> Decanoate (n-C10:0) [periplasm]

23. D-lactate transport via diffusion (extracellular to periplasm)
   D-Lactate [extracellular space] <-> D-Lactate [periplasm]

24. Ethanol transport via diffusion (extracellular to periplasm)
   Ethanol [extracellular space] <-> Ethanol [periplasm]
   Genes: WP_071504208.1 or WP_071506538.1

25. Iron (II) transport via diffusion (extracellular to periplasm)
   Fe2+ [extracellular space] <-> Fe2+ [periplasm]
   Genes: WP_071504208.1 or WP_071506538.1

26. Iron (III) transport via diffusion (extracellular to periplasm)
   Fe3+ [extracellular space] <-> Fe3+ [periplasm]
   Genes: WP_071504208.1 or WP_071506538.1

27. Formate transport via diffusion (extracellular to periplasm)
   Formate [extracellular space] <-> Formate [periplasm]
   Genes: WP_071504208.1 or WP_071506538.1

28. L-fucose transport via diffusion (extracellular to periplasm)
   L-Fucose [extracellular space] <-> L-Fucose [periplasm]

29. Fumarate transport via diffusion (extracellular to periplasm)
   Fumarate [extracellular space] <-> Fumarate [periplasm]

30. Glycero-3-phosphoethanolamine transport via diffusion (extracellular to periplasm)
   Sn-Glycero-3-phosphoethanolamine [extracellular space] <-> Sn-Glycero-3-phosphoethanolamine [periplasm]

31. L-galactonate transport via diffusion (extracellular to periplasm)
   L-Galactonate [extracellular space] <-> L-Galactonate [periplasm]

32. D-galactonate transport via diffusion (extracellular to periplasm)
   D-Galactonate [extracellular space] <-> D-Galactonate [periplasm]

33. D-galactose transport via diffusion (extracellular to periplasm)
   D-Galactose [extracellular space] <-> D-Galactose [periplasm]

34. D-galacturonate transport via diffusion (extracellular to periplasm)
   D-Galacturonate [extracellular space] <-> D-Galacturonate [periplasm]
   Genes: WP_071504208.1 or WP_071506538.1

35. D-glucuronat transport via diffusion (extracellular to periplasm)
   D-Glucuronate [extracellular space] <-> D-Glucuronate [periplasm]
   Genes: WP_071504208.1 or WP_071506538.1

36. L-glutamine transport via diffusion (extracellular to periplasm)
   L-Glutamine [extracellular space] <-> L-Glutamine [periplasm]

37. Glycerol transport via diffusion (extracellular to periplasm)
   Glycerol [extracellular space] <-> Glycerol [periplasm]
   Genes: WP_071504208.1 or WP_071506538.1

38. H2O transport via diffusion (extracellular to periplasm)
   H2O [extracellular space] <-> H2O [periplasm]
   Genes: WP_071504208.1 or WP_071505291.1 or WP_071506538.1 (can also be spontaneous)

39. Hydrogen transport via diffusion (extracellular to periplasm)
   H2 [extracellular space] <-> H2 [periplasm]
   Genes: WP_071504208.1 or WP_071506538.1

40. Proton transport via diffusion (extracellular to periplasm)
   H+ [extracellular space] <-> H+ [periplasm]
   Genes: WP_071504208.1 or WP_071506538.1

41. Hexanoate transport via diffusion (extracellular to periplasm)
   Hexanoate (n-C6:0) [extracellular space] <-> Hexanoate (n-C6:0) [periplasm]

42. Hypoxanthine transport via diffusion (extracellular to periplasm)
   Hypoxanthine [extracellular space] <-> Hypoxanthine [periplasm]
   Genes: WP_071504208.1 or WP_071506538.1

43. Citrate transport via diffusion extracellular to periplasm
   Isocitrate [extracellular space] <-> Isocitrate [periplasm]

44. L-idonate transport via diffusion (extracellular to periplasm)
   L-Idonate [extracellular space] <-> L-Idonate [periplasm]

45. L-isoleucine transport via diffusion (extracellular to periplasm)
   L-Isoleucine [extracellular space] <-> L-Isoleucine [periplasm]
   Genes: WP_071504208.1 or WP_071506538.1

46. Inositol transport via diffusion (extracellular to periplasm)
   Myo-Inositol [extracellular space] <-> Myo-Inositol [periplasm]

47. Potassium transport via diffusion (extracellular to periplasm)
   Potassium [extracellular space] <-> Potassium [periplasm]
   Genes: WP_071504208.1 or WP_071506538.1

48. Lactose transport via diffusion (extracellular to periplasm)
   Lactose [extracellular space] <-> Lactose [periplasm]

49. L-leucine transport via diffusion (extracellular to periplasm)
   L-Leucine [extracellular space] <-> L-Leucine [periplasm]
   Genes: WP_071504208.1 or WP_071506538.1

50. L-lactate transport via diffusion (extracellular to periplasm)
   L-Lactate [extracellular space] <-> L-Lactate [periplasm]

51. L-Lyxose transport via diffusion (extracellular to periplasm)
   L-Lyxose [extracellular space] <-> L-Lyxose [periplasm]

52. Malate transport via diffusion (extracellular to periplasm)
   L-Malate [extracellular space] <-> L-Malate [periplasm]

53. Methanol transport via diffusion (extracellular to periplasm)
   Methanol [extracellular space] <-> Methanol [periplasm]
   Genes: WP_071504208.1 or WP_071506538.1

54. Magnesium (Mg+2) transport via diffusion (extracellular to periplasm)
   Magnesium [extracellular space] <-> Magnesium [periplasm]
   Genes: WP_071504208.1 or WP_071506538.1

55. Manganese (Mn+2) transport via diffusion (extracellular to periplasm)
   Mn2+ [extracellular space] <-> Mn2+ [periplasm]
   Genes: WP_071504208.1 or WP_071506538.1

56. Molybdate transport via diffusion (extracellular to periplasm)
   Molybdate [extracellular space] <-> Molybdate [periplasm]
   Genes: WP_071504208.1 or WP_071506538.1

57. Sodium transport via diffusion (extracellular to periplasm)
   Sodium [extracellular space] <-> Sodium [periplasm]
   Genes: WP_071504208.1 or WP_071506538.1

58. Ammonia transport via diffusion (extracellular to periplasm)
   Ammonium [extracellular space] <-> Ammonium [periplasm]
   Genes: WP_071504208.1 or WP_071506538.1 (can also be spontaneous)

59. Nickel transport via diffusion (extracellular to periplasm)
   Nickel [extracellular space] <-> Nickel [periplasm]
   Genes: WP_071504208.1 or WP_071506538.1

60. Nitrite transport via diffusion (extracellular to periplasm)
   Nitrite [extracellular space] <-> Nitrite [periplasm]
   Genes: WP_071504208.1 or WP_071506538.1

61. Nitrate transport via diffusion (extracellular to periplasm)
   Nitrate [extracellular space] <-> Nitrate [periplasm]
   Genes: WP_071504208.1 or WP_071506538.1

62. Octanoate transport via diffusion (extracellular to periplasm)
   Octanoate (n-C8:0) [extracellular space] <-> Octanoate (n-C8:0) [periplasm]

63. Phosphate transport via diffusion (extracellular to periplasm)
   Phosphate [extracellular space] <-> Phosphate [periplasm]
   Genes: WP_071504208.1 or WP_071506538.1

64. Propionate transport via diffusion
   Propionate (n-C3:0) [extracellular space] <-> Propionate (n-C3:0) [periplasm]
   Genes: WP_071504208.1 or WP_071506538.1

65. Putrescine transport via diffusion (extracellular to periplasm)
   Putrescine [extracellular space] <-> Putrescine [periplasm]

66. Pyruvate transport via diffusion (extracellular to periplasm)
   Pyruvate [extracellular space] <-> Pyruvate [periplasm]
   Genes: WP_071504208.1 or WP_071506538.1

67. Raffinose transport transport via diffusion extracellular to periplasm
   Raffinose [extracellular space] <-> Raffinose [periplasm]
   Genes: WP_071505478.1

68. L-rhamnose transport via diffusion (extracellular to periplasm)
   L-Rhamnose [extracellular space] <-> L-Rhamnose [periplasm]

69. Shikimate transport via diffusion (extracellular to periplasm)
   Shikimate [extracellular space] <-> Shikimate [periplasm]

70. Sulfate transport via diffusion (extracellular to periplasm)
   Sulfate [extracellular space] <-> Sulfate [periplasm]
   Genes: WP_071504208.1 or WP_071506538.1

71. Taurine transport via diffusion (extracellular to periplasm)
   Taurine [extracellular space] <-> Taurine [periplasm]
   Genes: WP_071504208.1 or WP_071506538.1

72. Trehalose transport via diffusion (extracellular to periplasm)
   Trehalose [extracellular space] <-> Trehalose [periplasm]

73. Thiosulfate transport via diffusion (extracellular to periplasm)
   Thiosulfate [extracellular space] <-> Thiosulfate [periplasm]
   Genes: WP_071504208.1 or WP_071506538.1

74. L-valine transport via diffusion (extracellular to periplasm)
   L-Valine [extracellular space] <-> L-Valine [periplasm]
   Genes: WP_071504208.1 or WP_071506538.1

75. D-xylose transport via diffusion (extracellular to periplasm)
   D-Xylose [extracellular space] <-> D-Xylose [periplasm]

76. Zinc (Zn+2) transport via diffusion (extracellular to periplasm)
   Zinc [extracellular space] <-> Zinc [periplasm]
   Genes: WP_071504208.1 or WP_071506538.1

Genes: WP_071505478.1, WP_071504208.1, WP_071506538.1, WP_071505291.1

Subsystem: Transport, Outer Membrane Porin